Organism: Streptomyces liangshanensis. Proteins placed by automatic annotation (unreviewed entries).

Sub-pathway: UDP from UMP (UMPK route)
Step 1 of 1: UMP kinase (EC 2.7.4.22). Genes: pyrH (HA039_08975, A0A6G9GWY0)
  UMP + ATP = UDP + ADP [RHEA:24400]

Sub-pathway: CTP from UDP
Step 2 of 2: CTP synthase (glutamine hydrolyzing) (EC 6.3.4.2). Genes: pyrG (HA039_27085, A0A6G9H583)
  UTP + L-glutamine + ATP + H2O = CTP + L-glutamate + ADP + phosphate + 2 H(+) [RHEA:26426]
  L-glutamine + H2O = L-glutamate + NH4(+) [RHEA:15889]
  UTP + NH4(+) + ATP = CTP + ADP + phosphate + 2 H(+) [RHEA:16597]

Pathway: CTP biosynthesis via de novo pathway (pyrimidine metabolism) in Streptomyces liangshanensis.
